Mycolic acid biosynthesis in Parafrankia colletiae

Class: Lipid metabolism. Proteins placed by automatic annotation (unreviewed entries).

Member: enoyl-[acyl-carrier-protein] reductase (NADH) (EC 1.3.1.9). Genes: CC117_00510 (A0A1S1RK70)
  a 2,3-saturated acyl-[ACP] + NAD(+) = a (2E)-enoyl-[ACP] + NADH + H(+) [RHEA:10240]
